# Teichoic acid biosynthesis - Pseudodesulfovibrio nedwellii
KEGG pathway pnw00552
Organism: Pseudodesulfovibrio nedwellii (Prokaryotes > Bacteria > Thermodesulfobacteriota > Pseudodesulfovibrio)
Genes are placed on KEGG's reference pathway by orthology. The organism may not use every step.
Class: Metabolism > Glycan biosynthesis and metabolism

Teichoic acids (TAs) are a class of cell surface glycopolymers found in the cell wall of Gram-positive bacteria. They are anionic polymers consisting of glycerol phosphate (GroP) or ribitol phosphate (RboP) repeat units linked by phosphodiester bonds. There are two types of teichoic acids: wall teichoic acid (WTA), which is attached to peptidoglycan by a disaccharide linkage unit, and lipoteichoic acid (LTA), which is attached to the plasma membrane by the Glc-DAG anchor. The repat units of both WTA and LTA may further be modified by glycosyl residues and/or D-alanine esters, generating structural variations.

## Reactions
  di-trans,poly-cis-Undecaprenyl diphosphate => di-trans,poly-cis-Undecaprenyl phosphate. di-trans,poly-cis-Undecaprenyl diphosphate + H2O <=> di-trans,poly-cis-Undecaprenyl phosphate + Orthophosphate (R05627, EC 3.6.1.27). Catalysed by undecaprenyl-diphosphatase: uppP (SYK_05230).
